Oxidoreductases: acting on the CH-NH group of donors (EC 1.5) in the metabolic network seed_Seed189518_1 of Leptospira interrogans serogroup Icterohaemorrhagiae serovar Lai (strain 56601)

- L-Proline:NADP+ 5-oxidoreductase (rxn00931): L-proline + NADP(+) <=> (S)-1-pyrroline-5-carboxylate + NADPH + 2 H(+) [cytoplasm]. Genes: peg.1481. EC 1.5.1.2
- L-Proline:NAD+ 5-oxidoreductase (rxn00929): L-proline + NAD(+) <=> NADH + (S)-1-pyrroline-5-carboxylate + 2 H(+) [cytoplasm]. Genes: peg.1481. EC 1.5.1.2
- 5-methyltetrahydrofolate:NAD+ oxidoreductase (rxn04954): NADH + (6R)-5,10-methylene-5,6,7,8-tetrahydrofolate + H(+) <=> (6S)-5-methyl-5,6,7,8-tetrahydrofolate + NAD(+) [cytoplasm]. Genes: peg.4362. EC 1.5.1.54
- 5-methyltetrahydrofolate:NADP+ oxidoreductase (rxn00910): (6R)-5,10-methylene-5,6,7,8-tetrahydrofolate + NADPH + H(+) <=> (6S)-5-methyl-5,6,7,8-tetrahydrofolate + NADP(+) [cytoplasm]. Genes: peg.4362. EC 1.5.1.53, 1.5.1.20
- 5,10-methylenetetrahydrofolate:NADP+ oxidoreductase (rxn00907): (6R)-5,10-methylene-5,6,7,8-tetrahydrofolate + NADP(+) <=> (6R)-5,10-methenyltetrahydrofolate + NADPH [cytoplasm]. Genes: peg.1865. EC 1.5.1.5
- 5,6,7,8-tetrahydrofolate:NADP+ oxidoreductase (rxn00686): (6S)-5,6,7,8-tetrahydrofolate + NADP(+) <=> NADPH + H(+) + 7,8-dihydrofolate [cytoplasm]. Genes: peg.3316. EC 1.5.1.3
- dihydrofolate:NADP+ oxidoreductase (rxn01602): NADP(+) + 7,8-dihydrofolate <=> NADPH + H(+) + folate [cytoplasm]. Genes: peg.3316. EC 1.5.1.3
